Heme O biosynthesis in Anoxybacillus flavithermus

Class: Porphyrin-containing compound metabolism. Proteins placed by automatic annotation (unreviewed entries).

Sub-pathway: heme O from protoheme
Step 1 of 1: heme o synthase (EC 2.5.1.141). Genes: ctaB (TAF16_0699, A0A178TJ55)
  heme b + (2E,6E)-farnesyl diphosphate + H2O = Fe(II)-heme o + diphosphate [RHEA:28070]
